# Cell cycle organisation > cell cycle control > regulation > regulatory kinase (WEE1)

Organism: Fragaria vesca
Source: MapMan bin assignment (PLAZA 5.0)

Genes assigned to this bin (1):
- FvH4_c6g00040

Identifier: 13.1.2.4
Parent bin: Cell cycle organisation > cell cycle control > regulation
